Glyoxylate and dicarboxylate metabolism - Mycobacterium seoulense
KEGG pathway mseo00630
Organism: Mycobacterium seoulense (Prokaryotes > Bacteria > Actinomycetota > Mycobacterium)
Derived from the reference map by orthology, which does not show that the pathway is active here.
Class: Metabolism > Carbohydrate metabolism

[Glyoxylate cycle (module M00012, complete in this genome)]
(1) Acetyl-CoA + Oxaloacetate <=> Citrate. Citrate + CoA <=> Acetyl-CoA + H2O + Oxaloacetate (R00351, EC 2.3.3.1). Catalysed by citrate synthase: gltA2 (MSEO_30800), citA (MSEO_30820).
(2) Citrate <=> cis-Aconitate. Citrate <=> cis-Aconitate + H2O (R01325, EC 4.2.1.3). Catalysed by aconitate hydratase: acn (MSEO_09260).
(3) cis-Aconitate <=> Isocitrate. Isocitrate <=> cis-Aconitate + H2O (R01900, EC 4.2.1.3). Catalysed by aconitate hydratase: acn.
(4) Isocitrate => Glyoxylate. Isocitrate <=> Succinate + Glyoxylate (R00479, EC 4.1.3.1). Catalysed by isocitrate/methylisocitrate lyase: aceA_1 (MSEO_15290), aceA_2 (MSEO_46030).
(5) Acetyl-CoA + Glyoxylate <=> (S)-Malate. (S)-Malate + CoA <=> Acetyl-CoA + H2O + Glyoxylate (R00472, EC 2.3.3.9). Catalysed by malate synthase: glcB (MSEO_14180).
(6) (S)-Malate <=> Oxaloacetate. (S)-Malate + NAD+ <=> Oxaloacetate + NADH + H+ (R00342, EC 1.1.1.37). Catalysed by malate dehydrogenase: mdh (MSEO_25390).

[Propanoyl-CoA metabolism, propanoyl-CoA => succinyl-CoA (module M00741, complete in this genome)]
(1) Propanoyl-CoA => (S)-Methylmalonyl-CoA. ATP + Propanoyl-CoA + HCO3- <=> ADP + Orthophosphate + (S)-Methylmalonyl-CoA (R01859, EC 6.4.1.3). Catalysed by acetyl-CoA/propionyl-CoA/long-chain acyl-CoA carboxylase, biotin carboxylase, biotin carboxyl carrier protein: accA3 (MSEO_50850); acetyl-CoA/propionyl-CoA carboxylase carboxyl transferase subunit: accD6 (MSEO_19590); propionyl-CoA/long-chain acyl-CoA carboxylase carboxyl transferase subunit: accD5 (MSEO_50900); acyl-CoA carboxylase epsilon subunit: MSEO_50890.
(2) (S)-Methylmalonyl-CoA => (R)-Methylmalonyl-CoA. (R)-Methylmalonyl-CoA <=> (S)-Methylmalonyl-CoA (R02765, EC 5.1.99.1). Catalysed by methylmalonyl-CoA/ethylmalonyl-CoA epimerase: mce (MSEO_24460).
(3) (R)-Methylmalonyl-CoA <=> Succinyl-CoA (R00833, EC 5.4.99.2). Catalysed by methylmalonyl-CoA mutase: mutA (MSEO_09510), mutB (MSEO_09520); methylmalonyl-CoA mutase, N-terminal domain: MSEO_32430; methylmalonyl-CoA mutase, C-terminal domain: MSEO_32420.

[Further reactions]
  Acetyl-CoA => Acetoacetyl-CoA. 2 Acetyl-CoA <=> CoA + Acetoacetyl-CoA (R00238, EC 2.3.1.9). Catalysed by acetyl-CoA C-acetyltransferase: MSEO_14460, MSEO_02670, MSEO_23890, MSEO_24160, fadA4 (MSEO_24450), MSEO_12950, fadA3 (MSEO_27290), MSEO_28840, MSEO_30640, fadA (MSEO_31170), ltp3 (MSEO_34040), MSEO_34250, fadA6 (MSEO_34410), fadA2 (MSEO_43420).
  (2S)-Ethylmalonyl-CoA <=> (2R)-Ethylmalonyl-CoA (R09979, EC 5.1.99.1). Catalysed by methylmalonyl-CoA/ethylmalonyl-CoA epimerase: mce.
  2-Phosphoglycolate => Glycolate. 2-Phosphoglycolate + H2O <=> Glycolate + Orthophosphate (R01334, EC 3.1.3.18). Catalysed by phosphoglycolate phosphatase: MSEO_19320.
  Glycolate + Oxygen <=> Glyoxylate + Hydrogen peroxide (R00475, EC 1.1.3.15). Catalysed by glycolate dehydrogenase FAD-linked subunit: MSEO_20220, MSEO_25250.
  Hydrogen peroxide => Oxygen. 2 Hydrogen peroxide <=> Oxygen + 2 H2O (R00009, EC 1.11.1.6). Catalysed by catalase: MSEO_07070, katA (MSEO_36260), MSEO_40490.
  Glycine => L-Serine. 5,10-Methylenetetrahydrofolate + Glycine + H2O <=> Tetrahydrofolate + L-Serine (R00945, EC 2.1.2.1). Catalysed by glycine hydroxymethyltransferase: glyA1 (MSEO_27120).
  Glycine => Ammonia. Glycine + Tetrahydrofolate + NAD+ <=> 5,10-Methylenetetrahydrofolate + Ammonia + CO2 + NADH + H+ (R01221, EC 1.4.1.27). Catalysed by glycine cleavage system P protein (glycine dehydrogenase): gcvP (MSEO_14140); dihydrolipoyl dehydrogenase: lpdC (MSEO_45980); glycine cleavage system T protein (aminomethyltransferase): gcvT (MSEO_18960); glycine cleavage system H protein: gcvH (MSEO_14090).
  Formate <=> CO2. Formate + NAD+ <=> H+ + CO2 + NADH (R00519, EC 1.17.1.9). Catalysed by formate dehydrogenase major subunit: MSEO_36020, MSEO_36030; formate dehydrogenase iron-sulfur subunit: MSEO_36010.
  Oxalyl-CoA => Formyl-CoA. Oxalyl-CoA <=> Formyl-CoA + CO2 (R01908, EC 4.1.1.8). Catalysed by oxalyl-CoA decarboxylase: oxcA (MSEO_41480).
  2-Oxoglutarate + Glyoxylate => 2-Hydroxy-3-oxoadipate. 2-Hydroxy-3-oxoadipate + CO2 <=> 2-Oxoglutarate + Glyoxylate (R00474, EC 2.2.1.5). Catalysed by multifunctional 2-oxoglutarate metabolism enzyme: kgd (MSEO_25340).
  Glycolate => Glyoxylate. Glycolate + Acceptor <=> Glyoxylate + Reduced acceptor (R00476, EC 1.1.99.14). Catalysed by glycolate dehydrogenase FAD-linked subunit: MSEO_20220, MSEO_25250.
  L-Glutamate => L-Glutamine. ATP + L-Glutamate + Ammonia <=> ADP + Orthophosphate + L-Glutamine (R00253, EC 6.3.1.2). Catalysed by glutamine synthetase: glnA3 (MSEO_14700), glnA1 (MSEO_19090), glnA2 (MSEO_19140), glnN (MSEO_12320).
  D-Glycerate <=> 2-Hydroxy-3-oxopropanoate. D-Glycerate + NAD+ <=> 2-Hydroxy-3-oxopropanoate + NADH + H+ (R01745, EC 1.1.1.60). Catalysed by 2-hydroxy-3-oxopropionate reductase: MSEO_31770.
  D-Glycerate <=> 2-Hydroxy-3-oxopropanoate. D-Glycerate + NADP+ <=> 2-Hydroxy-3-oxopropanoate + NADPH + H+ (R01747, EC 1.1.1.60). Catalysed by 2-hydroxy-3-oxopropionate reductase: MSEO_31770.
  D-Glycerate => 2-Phospho-D-glycerate. D-Glycerate + ATP <=> 2-Phospho-D-glycerate + ADP (R08572, EC 2.7.1.165). Catalysed by glycerate 2-kinase: MSEO_18900.
  Acetate => Acetyl-CoA. ATP + Acetate + CoA <=> AMP + Diphosphate + Acetyl-CoA (R00235, EC 6.2.1.1). Catalysed by acetyl-CoA synthetase: acsA_1 (MSEO_01000), acsA_2 (MSEO_35630).

[Compounds on the reference map, across all species]
Oxygen; CO2; Ammonia; Pyruvate; Acetyl-CoA; L-Glutamate; 2-Oxoglutarate; Hydrogen peroxide; Acetate; Oxaloacetate; Glycine; Succinate; Glyoxylate; Formate; L-Glutamine; L-Serine; Succinyl-CoA; Propanoyl-CoA; Glycerone phosphate; Butanoyl-CoA; (S)-Malate; Citrate; Glycolate; Hydroxypyruvate; 3-Phospho-D-glycerate; Oxalate; D-Glycerate; Glycolaldehyde; Isocitrate; Oxalyl-CoA; Acetoacetyl-CoA; cis-Aconitate; meso-Tartaric acid; 2-Phospho-D-glycerate; (S)-Methylmalonyl-CoA; Formyl-CoA; Crotonoyl-CoA; Pentanoyl-CoA; (R,R)-Tartaric acid; Dihydroxyfumarate; 2-Phosphoglycolate; 4-Hydroxy-2-oxoglutarate; 2-Hydroxy-3-oxopropanoate; D-Ribulose 1,5-bisphosphate; (R)-Methylmalonyl-CoA; Ethylene glycol; Mesaconate; 3-Ethylmalate; 3-Oxalomalate; 3-Propylmalate; Formyl phosphate; 2-Hydroxy-3-oxoadipate; 2-Hydroxy-3-oxosuccinate; trans-2,3-Epoxysuccinate; (R)-3-Hydroxybutanoyl-CoA; L-threo-3-Methylaspartate; L-Malyl-CoA; L-erythro-3-Methylmalyl-CoA; 2-Methylfumaryl-CoA; N-Formylderivatives; (2S)-Ethylmalonyl-CoA; (2S)-Methylsuccinyl-CoA; (2R)-Ethylmalonyl-CoA; D-Ribulose 1-phosphate

[Modules complete in this genome]
  Glyoxylate cycle (M00012)
  Propanoyl-CoA metabolism, propanoyl-CoA => succinyl-CoA (M00741)
  Glycine cleavage system (M00621)

[Related pathways]
  Glycolysis / Gluconeogenesis; Citrate cycle (TCA cycle); Pentose phosphate pathway; Ascorbate and aldarate metabolism; Fatty acid degradation; Purine metabolism; Alanine, aspartate and glutamate metabolism; Glycine, serine and threonine metabolism; Pyruvate metabolism; Carbon fixation by Calvin cycle; Vitamin B6 metabolism; Nitrogen metabolism
